Glycine and Serine Metabolism in Yarrowia lipolytica CLIB122
Subsystem of iYLI647 (YeastsModels), a genome-scale metabolic model of Yarrowia lipolytica CLIB122. It holds 20 reactions and 16 genes.

reaction | equation | compartment | EC | gene rule | PMID
alanine glyoxylate transaminase | L_Alanine + Glyoxylate <-> Pyruvate + Glycine | cytoplasm | - | YALI0E16643g | -
glycine hydroxymethyltransferase reversible | 5 6 7 8 Tetrahydrofolate + L_Serine <-> H2O + Glycine + 5 10 Methylenetetrahydrofolate | cytoplasm | 2.1.2.1 | YALI0D22484g and YALI0E16346g | -
Glycyl tRNA synthetase | ATP + Glycine + tRNA Gly -> AMP + Diphosphate + Glycyl tRNA Gly | cytoplasm | 6.1.1.14 | YALI0E14597g | -
homoserine dehydrogenase NADP irreversible | H + Nicotinamide adenine dinucleotide phosphate reduced + L Aspartate 4 semialdehyde -> NADP+ + L_Homoserine | cytoplasm | - | YALI0D01089g | -
homoserine kinase | ATP + L_Homoserine -> H + ADP + O Phospho L homoserine | cytoplasm | 2.7.1.39 | YALI0F13453g | -
phosphoglycerate dehydrogenase | NAD+ + 3 Phospho D glycerate -> H + Nicotinamide adenine dinucleotide reduced + 3_Phosphohydroxypyruvate | cytoplasm | 1.1.1.95 | YALI0F09966g | -
phosphoserine transaminase | L_Glutamate + 3_Phosphohydroxypyruvate -> 2_Oxoglutarate + O Phospho L serine | cytoplasm | 2.6.1.52 | YALI0F06468g | -
phosphoserine phosphatase L serine | H2O + O Phospho L serine -> Phosphate + L_Serine | cytoplasm | 3.1.3.3 | YALI0B20438g | -
cystathionine beta synthase | L_Homocysteine + L_Serine -> H2O + L_Cystathionine | cytoplasm | 4.2.1.22 | YALI0D15268g | -
L serine deaminase | L_Serine -> Pyruvate + Ammonium | cytoplasm | 4.3.1.15, 4.3.1.17, 4.3.1.19 | YALI0E10307g | -
Seryl tRNA synthetase | ATP + L_Serine + tRNA Ser -> AMP + Diphosphate + L Seryl tRNA Ser | cytoplasm | 6.1.1.11 | (YALI0B05918g) or (YALI0F02629g) | -
glycine hydroxymethyltransferase reversible mitochondrial | 5 6 7 8 Tetrahydrofolate + L_Serine <-> H2O + Glycine + 5 10 Methylenetetrahydrofolate | mitochondrion | 2.1.2.1 | YALI0D22484g and YALI0E16346g | -
glycine cleavage complex lipoamide mitochondrial | H + Lipoamide + Glycine <-> CO2 + S_aminomethyldihydrolipoamide | mitochondrion | 1.4.4.2 | YALI0A09856g | -
glycine cleavage system lipoamide irreversible mitochondrial | S_aminomethyldihydrolipoamide + 5 6 7 8 Tetrahydrofolate -> Dihydrolipoamide + 5 10 Methylenetetrahydrofolate + Ammonium | mitochondrion | 2.1.2.10 | YALI0F02849g | -
glycine cleavage complex lipoamide mitochondrial | NAD+ + Dihydrolipoamide -> H + Nicotinamide adenine dinucleotide reduced + Lipoamide | mitochondrion | 1.8.1, 1.8.1.4 | YALI0D20768g | -
glycine cleavage complex lipoylprotein mitochondrial | H + Glycine + Lipoylprotein <-> CO2 + S_Aminomethyldihydrolipoylprotein | mitochondrion | 1.4.4.2 | YALI0A09856g | -
glycine cleavage complex lipoylprotein irreversible mitochondrial | 5 6 7 8 Tetrahydrofolate + S_Aminomethyldihydrolipoylprotein -> 5 10 Methylenetetrahydrofolate + Ammonium + Dihydrolipolprotein | mitochondrion | 2.1.2.10 | YALI0F02849g | -
glycine cleavage complex lipoylprotein mitochondrial | NAD+ + Dihydrolipolprotein <-> H + Nicotinamide adenine dinucleotide reduced + Lipoylprotein | mitochondrion | 1.8.1.4 | YALI0D20768g | -
glycine cleavage system mitochondrial | NAD+ + Glycine + 5 6 7 8 Tetrahydrofolate -> Nicotinamide adenine dinucleotide reduced + CO2 + 5 10 Methylenetetrahydrofolate + Ammonium | mitochondrion | 1.4.4.2, 1.8.1.4, 2.1.2.10 | YALI0F02849g | -
homoserine dehydrogenase NADH irreversible | H + L Aspartate 4 semialdehyde + Nicotinamide adenine dinucleotide reduced -> NAD+ + L_Homoserine | cytoplasm | 1.1.1.3 | YALI0D01089g | -

Genes: YALI0E16643g, YALI0D15268g, YALI0A09856g, YALI0F02849g, YALI0D01089g, YALI0F09966g, YALI0F06468g, YALI0B20438g, YALI0D20768g, YALI0D22484g, YALI0E16346g, YALI0E14597g, YALI0F13453g, YALI0E10307g, YALI0B05918g, YALI0F02629g